Multi-process regulation > SnRK1-kinase regulatory system > SnRK1 protein kinase complex > regulatory subunit gamma
Digitaria exilis, MapMan bin assignment (PLAZA 5.0)

Identifier: 27.3.1.3
Parent bin: Multi-process regulation > SnRK1-kinase regulatory system > SnRK1 protein kinase complex

Genes assigned to this bin (8):
Dexi5A01G0037060, Dexi7B01G0005180, Dexi5B01G0036990, Dexi5A01G0021240, Dexi5A01G0018490, Dexi5B01G0021320, Dexi5B01G0018750, Dexi7A01G0004240
